CDP-diacylglycerol biosynthesis in Streptococcus pluranimalium

Class: Phospholipid metabolism. Proteins placed by automatic annotation (unreviewed entries).

Sub-pathway: CDP-diacylglycerol from sn-glycerol 3-phosphate
Step 3 of 3: phosphatidate cytidylyltransferase (EC 2.7.7.41). Genes: C0J00_01300 (A0A2L0D207)
  a 1,2-diacyl-sn-glycero-3-phosphate + CTP + H(+) = a CDP-1,2-diacyl-sn-glycerol + diphosphate [RHEA:16229]
